Organism: Faecalibacillus intestinalis 14EGH31, genome GCF_015097455.1 (Erysipelotrichia); 5 of 8 orthologous groups of one pathway present.

- Pgl, 6-phosphogluconolactonase (COG0363; EC 3.1.1.31): Fi14EGH31_RS03300 (WP_118722056.1, 245 aa), Fi14EGH31_RS04680 (WP_022002201.1, 239 aa)
- Rpe, Ribulose-5-phosphate 3-epimerase (COG0036; EC 5.1.3.1): Fi14EGH31_RS01325 (WP_117347589.1, 216 aa), Fi14EGH31_RS01545 (WP_200765070.1, 217 aa), Fi14EGH31_RS11940 (WP_022001663.1, 216 aa)
- RpiB, Ribose 5-phosphate isomerase B (COG0698; EC 5.3.1.6): Fi14EGH31_RS00285 (WP_117845202.1, 204 aa), Fi14EGH31_RS01550 (WP_117574385.1, 151 aa), Fi14EGH31_RS13680 (WP_022001936.1, 146 aa)
- TktA, Transketolase (COG0021; EC 2.2.1.1): Fi14EGH31_RS07750 (WP_200765346.1, 659 aa)
- TalB, Transaldolase (COG0176; EC 2.2.1.2): Fi14EGH31_RS01425 (WP_117346301.1, 226 aa), Fi14EGH31_RS13255 (WP_200764919.1, 226 aa)
Not found in this genome: Zwf (COG0364), Gnd (COG0362), RpiA (COG0120)

Pathway or system: Pentose phosphate pathway.
